Organism: Homo sapiens
Evidence: text mining, prediction, high-throughput screens or automatic expansion of pathway diagrams; not curated as such by hand

Text-mined or predicted regulation:
Transcription factors without a cited paper, each regulates transcription of [this gene product]: ADNP, E2F5, TEAD2, ZEB2, ZNF197, ZNF207, ZNF639, ZNF83 [ReMap, DoRothEA confidence D]; CEBPA, CTCF, E2F4, FOS, FOXA1, HNF4A, PRDM14, RUNX1, STAT1, TFAP2C [PAZAR, DoRothEA confidence D]; CEBPB [ENCODE-proximal]; E2F1 [JASPAR, PAZAR, DoRothEA confidence C]; ELK1 [HOCOMOCO, JASPAR, ReMap, DoRothEA confidence C]; ETS1 [HOCOMOCO, JASPAR, PAZAR, DoRothEA confidence C]; TAL1 [ENCODE-proximal, PAZAR, ReMap, DoRothEA confidence B]; TP53 [PAZAR, ReMap, DoRothEA confidence B]

Target: UBE2F
Identifier: Q969M7
Protein name: NEDD8-conjugating enzyme UBE2F